AGORA2 Porphyromonas gingivalis TDC60: Miscellaneous
Organism: Porphyromonas gingivalis TDC60
9 reactions and 15 genes.
Reactions are grouped by the subsystem they have in other AGORA2 strains.

reaction | equation | compartment | EC | gene rule | PMID
AAMNAOR: alpha-amino acid:NADP+ oxidoreductase (deaminating) | alpha-Amino acid + H2O + NADP+ <-> 2-Oxocarboxylate + NADPH + Ammonium | cytoplasm | - | WP_013816485.1 | -
AMDH: Amide hydrolase | Amide + H2O <-> R total + Ammonium | cytoplasm | - | PGTDC60_RS01530 or PGTDC60_RS01870 | -
CSDPGS: cyclic 2,3-diphosphoglycerate synthase | 2,3-bisphosphonato-D-glycerate(5-) + ATP + H+ <-> ADP + Cyclic 2,3-bisphospho-D-glycerate + phosphate | cytoplasm | - | PGTDC60_RS00115 or WP_004583426.1 | -
GLYALDPP: D-Glyceraldehyde 3-phosphate phosphatase | L-arginine + Glyceraldehyde 3-phosphate <-> H+ + L-N2-(2-Carboxyethyl)arginine + phosphate | cytoplasm | - | WP_013816633.1 or PGTDC60_RS09205 | -
H2CO3D: Carboxylic Acid Dissociation | CO2 + H2O <-> H+ + Bicarbonate | cytoplasm | 4.2.1.1 | PGTDC60_RS06835 or WP_013816211.1 | -
HMR_9492: Peptidylproline Cis-Trans-Isomerase | Peptidylproline-(Omega=0) <-> Peptidylproline-(Omega=180) | cytoplasm | 5.2.1.8 | WP_004585258.1 or WP_013816016.1 or WP_004585256.1 or WP_013816670.1 | -
HMR_9549: S-Adenosyl-L-Methionine:2- (3-Carboxy-3-Aminopropyl)-L-Histidine Methyltransferase | Peptide-2-[3-Carboxy-3-(Methylammonio)Propyl]-L-Histidine + S-Adenosyl-L-homocysteine + H+ <-> Peptide-2-(3-Carboxy-3-Aminopropyl)-L-Histidine + S-Adenosyl-L-methionine | cytoplasm | 2.1.1.98 | WP_005874565.1 | -
UACPT: S-Adenosyl-L-methionine:tRNA-uridine 3-(3-amino-3-carboxypropyl)transferase | tRNA-Uridine + S-Adenosyl-L-methionine <-> 5-Methylthioadenosine + 5 H+ + tRNA 3-(3-amino-3-carboxypropyl)-uridine | cytoplasm | - | PGTDC60_RS08350 | -
MADCAH: Monoamide of a dicarboxylic acid amidohydrolase | H2O + Monoamide of a dicarboxylic acid <-> Dicarboxylate + Ammonium | cytoplasm | - | PGTDC60_RS01530 | -